A KEGG organism pathway
Organism: Paradevosia tibetensis (Prokaryotes > Bacteria > Alphaproteobacteria > Paradevosia)
The steps and any description are KEGG's general ones. This genome's genes are matched to them by orthology.

## Reaction sequence 1 (genes listed for only part of it)
1. Pyruvate => (R)-2-Methylmalate. Reaction R07399. No gene is listed for this step.
2. (R)-2-Methylmalate <=> 2-Methylmaleate. (R)-2-Methylmalate <=> 2-Methylmaleate + H2O (R03896, EC 4.2.1.35). Catalysed by 3-isopropylmalate/(R)-2-methylmalate dehydratase large subunit: leuC (FNA67_20575); 3-isopropylmalate/(R)-2-methylmalate dehydratase small subunit: leuD (FNA67_20850).
3. 2-Methylmaleate <=> D-erythro-3-Methylmalate. 2-Methylmaleate + H2O <=> D-erythro-3-Methylmalate (R03898, EC 4.2.1.35). Catalysed by 3-isopropylmalate/(R)-2-methylmalate dehydratase large subunit: leuC; 3-isopropylmalate/(R)-2-methylmalate dehydratase small subunit: leuD.
4. D-erythro-3-Methylmalate <=> 2-Oxobutanoate. 2-Oxobutanoate + CO2 + NADH + H+ <=> D-erythro-3-Methylmalate + NAD+ (R00994, EC 1.1.1.85). Catalysed by 3-isopropylmalate dehydrogenase: leuB (FNA67_20830).

## Further reactions
  Pyruvate => Parapyruvate. Parapyruvate <=> 2 Pyruvate (R00008, EC 4.1.3.17). Catalysed by 4-hydroxy-4-methyl-2-oxoglutarate aldolase: FNA67_12480, ligK (FNA67_00320), ligK (FNA67_00240), FNA67_00230, FNA67_05890.
  Pyruvate => (S)-2-Acetolactate. (S)-2-Acetolactate + CO2 <=> 2 Pyruvate (R00226, EC 2.2.1.6). Catalysed by acetolactate synthase I/II/III large subunit: FNA67_00255, FNA67_14600; acetolactate synthase I/III small subunit: ilvN (FNA67_14595).
  Itaconate <=> Itaconyl-CoA. ATP + Itaconate + CoA <=> ADP + Orthophosphate + Itaconyl-CoA (R02404, EC 6.2.1.5). Catalysed by succinyl-CoA synthetase alpha subunit: sucD (FNA67_20705); succinyl-CoA synthetase beta subunit: sucC (FNA67_20715).

This pathway is C5-Branched dibasic acid metabolism - Paradevosia tibetensis.
KEGG pathway yti00660
Class: Metabolism > Carbohydrate metabolism
